Organism: Aegilops tauschii
Source: MapMan bin assignment (PLAZA 5.0)

Protein factor (1):
AET5Gv20007000

Protein (2):
AET1Gv20485900, AET6Gv20379900

U2AF auxiliary factor heterodimer (6):
AET1Gv20951500, AET3Gv20596100, AET4Gv20306700, AET4Gv20339700, AET5Gv20627100, AET5Gv20850000

Factor 3A complex (4):
AET3Gv20640800, AET3Gv21172300, AET4Gv20548300, AET7Gv20809200

Factor 3B complex (9):
AET5Gv20062300, AET6Gv20368700, AET6Gv20277400, AET1Gv20825200, AET6Gv20296700, AET6Gv20991100, AET5Gv21083100, AET1Gv20368700, AET7Gv21356100

Factor (2):
AET7Gv20932600, AET2Gv21084200

Factor (1):
AET7Gv20800500

Factor (1):
AET4Gv20551400

Factor (1):
AET3Gv20188400

Factor (1):
AET2Gv20640200

MapMan bin: RNA processing > pre-mRNA splicing > U2-type-intron-specific major spliceosome > U2 small nuclear ribonucleoprotein particle (snRNP)
Identifier: 16.2.1.2
Parent bin: RNA processing > pre-mRNA splicing > U2-type-intron-specific major spliceosome
Child terms with annotated genes: RNA processing > pre-mRNA splicing > U2-type-intron-specific major spliceosome > U2 small nuclear ribonucleoprotein particle (snRNP) > protein factor (U2A) (1); RNA processing > pre-mRNA splicing > U2-type-intron-specific major spliceosome > U2 small nuclear ribonucleoprotein particle (snRNP) > snRNP-associated protein (SR140) (2); RNA processing > pre-mRNA splicing > U2-type-intron-specific major spliceosome > U2 small nuclear ribonucleoprotein particle (snRNP) > U2AF pre-RNA splicing auxiliary factor heterodimer (6); RNA processing > pre-mRNA splicing > U2-type-intron-specific major spliceosome > U2 small nuclear ribonucleoprotein particle (snRNP) > splicing factor 3A complex (4); RNA processing > pre-mRNA splicing > U2-type-intron-specific major spliceosome > U2 small nuclear ribonucleoprotein particle (snRNP) > splicing factor 3B complex (9); RNA processing > pre-mRNA splicing > U2-type-intron-specific major spliceosome > U2 small nuclear ribonucleoprotein particle (snRNP) > pre-mRNA splicing factor (PHF5) (2); RNA processing > pre-mRNA splicing > U2-type-intron-specific major spliceosome > U2 small nuclear ribonucleoprotein particle (snRNP) > pre-mRNA splicing factor (SPF30) (1); RNA processing > pre-mRNA splicing > U2-type-intron-specific major spliceosome > U2 small nuclear ribonucleoprotein particle (snRNP) > pre-mRNA splicing factor (SPF31) (1); RNA processing > pre-mRNA splicing > U2-type-intron-specific major spliceosome > U2 small nuclear ribonucleoprotein particle (snRNP) > pre-mRNA splicing factor (SFPS/DRT111) (1); RNA processing > pre-mRNA splicing > U2-type-intron-specific major spliceosome > U2 small nuclear ribonucleoprotein particle (snRNP) > pre-mRNA splicing factor (SF1) (1)
